Organism: Oryza sativa ssp. indica
Source: MapMan bin assignment (PLAZA 5.0)

Nicotinate N-methyltransferase (1):
OsR498G0205030500.01

MapMan bin: Coenzyme metabolism > NAD/NADP biosynthesis > NAD homeostasis
Identifier: 7.9.6
Parent bin: Coenzyme metabolism > NAD/NADP biosynthesis
Child terms with annotated genes: Coenzyme metabolism > NAD/NADP biosynthesis > NAD homeostasis > nicotinate N-methyltransferase (1)
